Fatty acids biosynthesis in Frigoriglobus tundricola PL17

Genome GCF_013128195.2 (Planctomycetota); 14 of 15 orthologous groups present.

- AccA, Acetyl-CoA carboxylase alpha subunit (COG0825; EC 6.4.1.2): FTUN_RS35875 (WP_171475129.1, 316 aa)
  hydrogencarbonate + acetyl-CoA + ATP = malonyl-CoA + ADP + phosphate + H(+)
- AccB, Biotin carboxyl carrier protein (COG0511): FTUN_RS30420 (WP_171474190.1, 554 aa), FTUN_RS40980 (WP_227254913.1, 72 aa)
- AccC, Biotin carboxylase (COG0439; EC 6.3.4.14): FTUN_RS21380 (WP_171472630.1, 397 aa)
  N(6)-biotinyl-L-lysyl-[protein] + hydrogencarbonate + ATP = N(6)-carboxybiotinyl-L-lysyl-[protein] + ADP + phosphate + H(+)
- AccD, Acetyl-CoA carboxylase beta subunit (COG0777; EC 6.4.1.2): FTUN_RS10540 (WP_171470755.1, 272 aa)
  hydrogencarbonate + acetyl-CoA + ATP = malonyl-CoA + ADP + phosphate + H(+)
- FabD, Malonyl CoA-acyl carrier protein transacylase (COG0331; EC 2.3.1.39): FTUN_RS28735 (WP_227254495.1, 382 aa)
  holo-[ACP] + malonyl-CoA = malonyl-[ACP] + CoA
- FabH, 3-oxoacyl-[acyl-carrier-protein] synthase III (COG0332; EC 2.3.1.41;EC 2.3.1.180): FTUN_RS06820 (WP_171470098.1, 385 aa), FTUN_RS10785 (WP_171470796.1, 333 aa), FTUN_RS37480 (WP_227254638.1, 339 aa)
  a fatty acyl-[ACP] + malonyl-[ACP] + H(+) = a 3-oxoacyl-[ACP] + holo-[ACP] + CO2; malonyl-[ACP] + acetyl-CoA + H(+) = 3-oxobutanoyl-[ACP] + CO2 + CoA
- FabG, 3-oxoacyl-[acyl-carrier-protein] reductase (COG1028; EC 1.1.1.100): FTUN_RS00450 (WP_171468973.1, 244 aa), FTUN_RS05990 (WP_171469953.1, 252 aa), FTUN_RS06280 (WP_171469996.1, 2532 aa), FTUN_RS06510 (WP_171470040.1, 240 aa), FTUN_RS10835 (WP_171470805.1, 251 aa), FTUN_RS11440 (WP_171470916.1, 248 aa), FTUN_RS11460 (WP_171470920.1, 248 aa), FTUN_RS12090 (WP_171471014.1, 245 aa), FTUN_RS12470 (WP_171471076.1, 252 aa), FTUN_RS12645 (WP_171471106.1, 263 aa), FTUN_RS15700 (WP_171471632.1, 246 aa), FTUN_RS16345 (WP_171471750.1, 254 aa), FTUN_RS18810 (WP_171472185.1, 254 aa), FTUN_RS19725 (WP_171472348.1, 246 aa), FTUN_RS19980 (WP_171472396.1, 254 aa), FTUN_RS20055 (WP_227254973.1, 423 aa), FTUN_RS21755 (WP_171472694.1, 249 aa), FTUN_RS21765 (WP_171472696.1, 237 aa), FTUN_RS24055 (WP_261361852.1, 196 aa), FTUN_RS25620 (WP_171473374.1, 252 aa), FTUN_RS26415 (WP_171473512.1, 260 aa), FTUN_RS28425 (WP_171473841.1, 249 aa), FTUN_RS30960 (WP_171474283.1, 251 aa), FTUN_RS32105 (WP_171474490.1, 263 aa), FTUN_RS32915 (WP_171474627.1, 226 aa), FTUN_RS34050 (WP_171474824.1, 252 aa), FTUN_RS35175 (WP_171475012.1, 269 aa), FTUN_RS35290 (WP_171475034.1, 251 aa), FTUN_RS36055 (WP_171475163.1, 466 aa), FTUN_RS37660 (WP_227254641.1, 362 aa), FTUN_RS39305 (WP_171475744.1, 268 aa), FTUN_RS42050 (WP_171470100.1, 2309 aa)
  a (3R)-hydroxyacyl-[ACP] + NADP(+) = a 3-oxoacyl-[ACP] + NADPH + H(+)
- FabA, 3-hydroxymyristoyl/3-hydroxydecanoyl-[acyl carrier protein] dehydratase (COG0764; EC 4.2.1.59): FTUN_RS06825 (WP_227254789.1, 1517 aa), FTUN_RS16340 (WP_171471749.1, 163 aa), FTUN_RS16355 (WP_171471752.1, 162 aa), FTUN_RS26515 (WP_171473530.1, 169 aa)
  a (3R)-hydroxyacyl-[ACP] = a (2E)-enoyl-[ACP] + H2O
- FabI, Enoyl-[acyl-carrier-protein] reductase (COG0623; EC 1.3.1.9): FTUN_RS16075 (WP_171471702.1, 293 aa)
  a 2,3-saturated acyl-[ACP] + NAD(+) = a (2E)-enoyl-[ACP] + NADH + H(+)
- FabB, 3-oxoacyl-[acyl-carrier-protein] synthase (COG0304; EC 2.3.1.41): FTUN_RS13370 (WP_171471227.1, 430 aa), FTUN_RS16360 (WP_171471753.1, 425 aa), FTUN_RS16365 (WP_171471754.1, 429 aa), FTUN_RS28745 (WP_171473895.1, 414 aa), FTUN_RS38430 (WP_171475583.1, 432 aa)
  a fatty acyl-[ACP] + malonyl-[ACP] + H(+) = a 3-oxoacyl-[ACP] + holo-[ACP] + CO2
- PaaJ, Acetyl-CoA acetyltransferase (COG0183; EC 2.3.1.9): FTUN_RS19205 (WP_227254961.1, 393 aa)
  2 acetyl-CoA = acetoacetyl-CoA + CoA
- CaiD, Enoyl-CoA hydratase/carnithine racemase (COG1024; EC 4.2.1.17;EC 4.2.1.149): FTUN_RS08225 (WP_171470340.1, 279 aa), FTUN_RS14605 (WP_171471445.1, 260 aa), FTUN_RS18495 (WP_171472136.1, 286 aa)
  (1) a 4-saturated-(3S)-3-hydroxyacyl-CoA = a (3E)-enoyl-CoA + H2O. (2) a (3S)-3-hydroxyacyl-CoA = a (2E)-enoyl-CoA + H2O; (R)-carnitinyl-CoA = crotonobetainyl-CoA + H2O
- CaiA, Acyl-CoA dehydrogenase (COG1960; EC 1.3.99.-): FTUN_RS11135 (WP_171470858.1, 294 aa), FTUN_RS16505 (WP_171471779.1, 600 aa), FTUN_RS28845 (WP_171473913.1, 393 aa)
- AcpP, Acyl carrier protein (COG0236): FTUN_RS06280 (WP_171469996.1, 2532 aa), FTUN_RS15970 (WP_171471683.1, 877 aa), FTUN_RS16350 (WP_171471751.1, 130 aa), FTUN_RS25400 (WP_171473331.1, 889 aa), FTUN_RS28740 (WP_171473894.1, 81 aa)
Not found in this genome: FadB (COG1250)
